Organism: Clostridium perfringens ATCC 13124. Proteins placed by automatic annotation (unreviewed entries).

Sub-pathway: carbamoyl phosphate from bicarbonate
Step 1 of 1: carbamoyl-phosphate synthase (glutamine-hydrolyzing) (EC 6.3.5.5). Genes: carA (CPF_2898, A0A0H2YRL8)
  hydrogencarbonate + L-glutamine + 2 ATP + H2O = carbamoyl phosphate + L-glutamate + 2 ADP + phosphate + 2 H(+) [RHEA:18633]
  L-glutamine + H2O = L-glutamate + NH4(+) [RHEA:15889]

Not placed at a step:
Other members. Genes: argR (CPF_0165, A0A0H2YPN0), argR (CPF_2070, A0A0H2YQA7)

Pathway: L-arginine biosynthesis (amino-acid biosynthesis) in Clostridium perfringens ATCC 13124.
